Fatty Acid Oxidation (Laurate) (SMP0643837)

Organism: Sutterella parvirubra YIT 11816
Category: Metabolite Pathway / Metabolic
Propagated by homology from SMP0001036

Summary
Fatty acid oxidation is also known as beta-oxidation. Fatty acids are an important energy source because they are anhydrous and can be reduced. Fatty acids are good sources of energy as they yield more energy than carbohydrates. The fatty acid oxidation pathway degrades fatty acids into acetyl-CoA under anaerobic and aerobic conditions. Enzymes of this pathway can process short and long chain fatty acids. The first step in the pathway is the conversion of acyl-CoA to enoyl-CoA. The pathway continues in a cycle, each turn removing two carbon atoms from the input acyl-CoA to produce acetyl-CoA. Each turn also produces NADH.

Proteins
Long-chain-fatty-acid--CoA ligase; Beta-ketoacyl synthase

Genes in the diagram
HMPREF9440_01456, HMPREF9440_00705, HMPREF9440_01050, menB

Compounds and other labels in the diagram
(2E)-Dodecenoyl-CoA; 3-Hydroxydodecanoyl-CoA; 3-Oxododecanoyl-CoA; Acetyl-CoA; Adenosine monophosphate; Adenosine triphosphate; an oxidized electron-transfer flavoprotein ; Coenzyme A; Decanoyl-CoA; Dodecanoic acid; Fatty acid; Hydrogen Ion; Lauroyl-CoA; NAD; NADH; Protein; Reduced electron-transfer flavoprotein; Water

Reactions among these elements
1. Lauroyl-CoA + Hydrogen Ion + an oxidized electron-transfer flavoprotein  => (2E)-Dodecenoyl-CoA + Reduced electron-transfer flavoprotein